Receptor: GPC3
Organism: Bos taurus

Ligands in cell-cell communication lists:
FAT1: listed by ConnectomeDB2025; inferred from the human pair; PMID 33420124
IHH: listed by ConnectomeDB2025; inferred from the human pair; PMID 23665349
LRRTM4: listed by ConnectomeDB2025; inferred from the human pair; PMID 23911103
WNT3A: listed by ConnectomeDB2025; inferred from the human pair; PMID 30963603